One subsystem of EMBL GEMs Conchiformibius kuhniae DSM 17694, a genome-scale metabolic model of Conchiformibius kuhniae DSM 17694: 6 reactions and 4 genes.
The model file names no subsystems; reactions are grouped by the subsystem or pathway that their identifiers have in BiGG, VMH, KEGG or MetaCyc, so a group may be only a fragment of its pathway.

reaction | equation | compartment | EC | gene rule | PMID
Acyl Carrier Protein Synthase | Coenzyme A + H2O -> 2 H+ + Pantetheine 4'-phosphate + Adenosine 3',5'-bisphosphate | cytosol | 3.6.1.- | WP_051255609.1 | -
Hydroxymethylpyrimidine kinase (CTP) | 4-Amino-5-hydroxymethyl-2-methylpyrimidine + CTP -> 4-Amino-2-methyl-5-phosphomethylpyrimidine + CDP + H+ | cytosol | - | WP_027009022.1 | -
Hydroxymethylpyrimidine kinase (UTP) | 4-Amino-5-hydroxymethyl-2-methylpyrimidine + UTP -> 4-Amino-2-methyl-5-phosphomethylpyrimidine + H+ + UDP | cytosol | - | WP_027009022.1 | -
Hydroxymethylpyrimidine kinase (GTP) | 4-Amino-5-hydroxymethyl-2-methylpyrimidine + GTP -> 4-Amino-2-methyl-5-phosphomethylpyrimidine + GDP + H+ | cytosol | - | WP_027009022.1 | -
2C-methyl-D-erythritol 2,4 cyclodiphosphate dehydratase | 2-C-methyl-D-erythritol 2,4-cyclodiphosphate + H+ + Ferredoxin (reduced form 4:2) -> 1-hydroxy-2-methyl-2-(E)-butenyl 4-diphosphate + H2O + Ferredoxin (oxidized form 4:2) | cytosol | - | WP_027009112.1 | -
Phosphopantothenate-cysteine ligase | D-4'-Phosphopantothenate + CTP + L-Cysteine -> N-((R)-4-Phosphopantothenoyl)-L-cysteine + CDP + H+ + Phosphate | cytosol | 6.3.2.5 | WP_027008748.1 | -

Subsystem: Vitamins and Cofactor Biosynthesis